Seita.2G432800 targets
Setaria italica, PlantRegMap

Method: promoter scan with the factor's binding motif, no further support

Genes with the motif in their promoter (336):
Seita.5G091200, Seita.7G222100, Seita.1G326300, Seita.4G039400, Seita.7G197000, Seita.7G227200, Seita.8G235100, Seita.3G298400, Seita.2G294000, Seita.7G116900, Seita.4G227900, Seita.4G225000, Seita.7G184400, Seita.1G293500, Seita.8G235800, Seita.5G337400, Seita.5G129000, Seita.9G367000, Seita.1G123100, Seita.9G452100, Seita.4G034200, Seita.2G358000, Seita.9G285500, Seita.4G105700, Seita.1G308100,
Seita.8G208100, Seita.3G216800, Seita.5G053900, Seita.3G243000, Seita.8G055600, Seita.5G006000, Seita.2G142800, Seita.9G365800, Seita.5G402400, Seita.3G181600, Seita.7G115000, Seita.6G083300, Seita.9G049400, Seita.2G382500, Seita.7G129700, Seita.8G177100, Seita.3G173200, Seita.1G167800, Seita.2G406500, Seita.5G443900, Seita.9G170300, Seita.6G223600, Seita.1G219400, Seita.6G242200, Seita.5G320800,
Seita.5G213300, Seita.6G099500, Seita.3G006900, Seita.8G077400, Seita.9G039300, Seita.2G073800, Seita.6G115300, Seita.1G130200, Seita.4G073900, Seita.9G039400, Seita.1G312100, Seita.9G026900, Seita.5G220300, Seita.2G083200, Seita.3G315300, Seita.3G015200, Seita.9G512100, Seita.9G561400, Seita.9G297900, Seita.1G050200, Seita.3G229500, Seita.4G205900, Seita.9G489100, Seita.2G376600, Seita.8G112400,
Seita.3G401400, Seita.4G035800, Seita.1G186400, Seita.2G019500, Seita.4G086400, Seita.5G276700, Seita.8G041400, Seita.9G360300, Seita.1G163400, Seita.1G125700, Seita.7G109800, Seita.2G362900, Seita.5G416100, Seita.5G182200, Seita.9G555300, Seita.J032000, Seita.9G095700, Seita.3G394800, Seita.9G563800, Seita.1G144700, Seita.1G166600, Seita.1G267200, Seita.1G185800, Seita.8G042000, Seita.5G362200,
Seita.6G154100, Seita.3G149200, Seita.6G242300, Seita.1G326800, Seita.2G088900, Seita.2G348500, Seita.9G478000, Seita.4G087200, Seita.7G250500, Seita.1G224500, Seita.7G042700, Seita.1G306300, Seita.1G276400, Seita.8G055500, Seita.9G321100, Seita.8G022800, Seita.J028200, Seita.6G104400, Seita.1G029200, Seita.2G069400, Seita.7G277400, Seita.4G069100, Seita.9G310800, Seita.3G195000, Seita.4G063000,
Seita.8G097200, Seita.9G561700, Seita.1G000100, Seita.3G234900, Seita.4G074500, Seita.7G204400, Seita.1G300100, Seita.3G059500, Seita.1G311700, Seita.9G182800, Seita.2G052800, Seita.5G143600, Seita.5G223000, Seita.7G028100, Seita.9G372300, Seita.8G050800, Seita.1G155800, Seita.2G045400, Seita.3G086000, Seita.6G239600, Seita.6G144600, Seita.3G234600, Seita.4G048100, Seita.5G144500, Seita.1G363800,
Seita.2G072600, Seita.5G077700, Seita.9G219600, Seita.4G148000, Seita.3G203500, Seita.2G302300, Seita.7G295800, Seita.5G333300, Seita.3G054200, Seita.5G442300, Seita.2G107500, Seita.9G482300, Seita.5G259800, Seita.6G005900, Seita.2G054000, Seita.9G390200, Seita.9G428500, Seita.5G375200, Seita.3G060600, Seita.5G379900, Seita.2G200400, Seita.3G362100, Seita.1G003500, Seita.3G216900, Seita.1G265100,
Seita.2G063100, Seita.2G440500, Seita.2G016300, Seita.8G215800, Seita.9G561500, Seita.7G304200, Seita.9G423800, Seita.5G075800, Seita.3G167300, Seita.8G235600, Seita.6G058000, Seita.1G110300, Seita.2G307800, Seita.9G538600, Seita.4G059300, Seita.1G200400, Seita.2G212700, Seita.1G350500, Seita.3G149900, Seita.2G423700, Seita.4G281200, Seita.8G227100, Seita.7G173200, Seita.2G318100, Seita.4G102700,
Seita.2G358100, Seita.7G305400, Seita.4G039000, Seita.9G218000, Seita.2G390100, Seita.3G015100, Seita.6G036800, Seita.5G074900, Seita.7G136200, Seita.3G371900, Seita.5G277200, Seita.5G394400, Seita.2G331600, Seita.3G238400, Seita.8G112200, Seita.5G455900, Seita.9G551200, Seita.9G056600, Seita.5G070800, Seita.3G367400, Seita.4G227800, Seita.9G515600, Seita.5G251800, Seita.6G252500, Seita.6G092400,
Seita.2G293300, Seita.7G097100, Seita.3G029200, Seita.9G059300, Seita.9G324000, Seita.8G099800, Seita.3G383500, Seita.2G052700, Seita.8G238000, Seita.3G248100, Seita.9G174900, Seita.7G052500, Seita.7G170600, Seita.5G054600, Seita.1G278600, Seita.2G415700, Seita.7G185600, Seita.1G061600, Seita.8G139600, Seita.2G188900, Seita.9G286900, Seita.4G156100, Seita.7G079200, Seita.6G211800, Seita.2G354000,
Seita.8G041000, Seita.7G259000, Seita.5G144600, Seita.7G179100, Seita.9G034200, Seita.1G067600, Seita.2G089700, Seita.9G381800, Seita.8G076400, Seita.8G120600, Seita.3G227500, Seita.9G214500, Seita.6G181100, Seita.5G095100, Seita.9G322700, Seita.2G334000, Seita.1G064100, Seita.3G189700, Seita.1G022700, Seita.5G211200, Seita.6G123300, Seita.2G375200, Seita.2G178700, Seita.7G245100, Seita.3G212600,
Seita.6G064100, Seita.3G122200, Seita.8G220700, Seita.7G308200, Seita.4G121900, Seita.5G354900, Seita.7G160400, Seita.2G018300, Seita.8G063300, Seita.6G025500, Seita.5G247300, Seita.5G172000, Seita.2G389900, Seita.1G267600, Seita.9G364300, Seita.9G466800, Seita.5G121800, Seita.9G525200, Seita.9G525300, Seita.9G186200, Seita.7G119100, Seita.8G221200, Seita.9G068900, Seita.5G437000, Seita.9G406900,
Seita.9G346600, Seita.1G193500, Seita.3G139500, Seita.2G231500, Seita.5G398600, Seita.3G181800, Seita.5G322700, Seita.3G348300, Seita.3G118500, Seita.1G054000, Seita.8G035300, Seita.9G557500, Seita.8G025000, Seita.2G256900, Seita.1G291300, Seita.6G216700, Seita.3G277100, Seita.1G302100, Seita.3G026700, Seita.9G204900, Seita.5G023900, Seita.2G115400, Seita.9G005800, Seita.5G118900, Seita.5G433900,
Seita.5G284900, Seita.8G027500, Seita.1G187200, Seita.8G178000, Seita.2G024600, Seita.9G306300, Seita.9G553700, Seita.1G223800, Seita.5G163100, Seita.1G005700, Seita.9G567900
